16bestgem Undaria pinnatifida: pyrimidine ribonucleosides salvage I
Organism: Undaria pinnatifida
3 reactions and 19 genes.

1. Cytidine aminohydrolase (CYTIDEAM2-RXN)
   H2O + cytidine + H+ => uridine + ammonium  (cytosol)
   Genes: (UNPIN0217CG0160 and UNPIN0217CG0150) or (UNPIN0217CG0170 and UNPIN0217CG0160 and UNPIN0025CG0370 and UNPIN0217CG0150) or (UNPIN0217CG0170 and UNPIN0217CG0160 and UNPIN0217CG0150) or (UNPIN1512CG0050 and UNPIN1179CG0020 and UNPIN1685CG0040)

2. ATP:uridine 5'-phosphotransferase (URIDINEKIN-RXN)
   uridine + ATP => H+ + UMP + ADP  (cytosol)
   Genes: (UNPIN0368CG0020) or (UNPIN0053CG0230) or (UNPIN0827CG0080) or (UNPIN0025CG0160) or (UNPIN0443CG0080 and UNPIN0443CG0070) or (UNPIN0188CG0270) or (UNPIN0870CG0010 and UNPIN0368CG0010) or (UNPIN0009CG0370) or (UNPIN0870CG0020) or (UNPIN0188CG0270 and UNPIN0007CG0140) or (UNPIN0443CG0070)

3. ATP:cytidine 5'-phosphotransferase (CYTIKIN-RXN)
   cytidine + ATP => CMP + ADP + H+  (cytosol)
   Genes: (UNPIN0053CG0230) or (UNPIN0025CG0160) or (UNPIN0009CG0370) or (UNPIN0870CG0010 and UNPIN0368CG0010) or (UNPIN0443CG0070) or (UNPIN0827CG0080) or (UNPIN0188CG0270) or (UNPIN0443CG0080 and UNPIN0443CG0070) or (UNPIN0870CG0020) or (UNPIN0368CG0020) or (UNPIN0188CG0270 and UNPIN0007CG0140)

Genes: UNPIN0217CG0160, UNPIN0217CG0150, UNPIN0217CG0170, UNPIN0025CG0370, UNPIN1512CG0050, UNPIN1179CG0020, UNPIN1685CG0040, UNPIN0053CG0230, UNPIN0025CG0160, UNPIN0009CG0370, UNPIN0870CG0010, UNPIN0368CG0010, UNPIN0443CG0070, UNPIN0827CG0080, UNPIN0188CG0270, UNPIN0443CG0080, UNPIN0870CG0020, UNPIN0368CG0020, UNPIN0007CG0140